Organism: Balneicella halophila. Proteins placed by automatic annotation (unreviewed entries).

Member: dTDP-4-dehydrorhamnose 3,5-epimerase (EC 5.1.3.13). Genes: C7377_1074 (A0A7L4UNT9)
  dTDP-4-dehydro-6-deoxy-alpha-D-glucose = dTDP-4-dehydro-beta-L-rhamnose [RHEA:16969]
Member: dTDP-4-dehydrorhamnose reductase (EC 1.1.1.133). Genes: C7377_1075 (A0A7L4UR36)
  dTDP-beta-L-rhamnose + NADP(+) = dTDP-4-dehydro-beta-L-rhamnose + NADPH + H(+) [RHEA:21796]

Pathway: dTDP-L-rhamnose biosynthesis (carbohydrate biosynthesis) in Balneicella halophila.
